# Chromatin organisation > chromatin structure > DNA wrapping > histone (H4)

Organism: Populus trichocarpa
Source: MapMan bin assignment (PLAZA 5.0)

Genes assigned to this bin (13):
LOC18099206, LOC18099209, LOC18100499, LOC7458619, LOC7461582, LOC7469786, LOC7480176, LOC7480180, LOC7488973, LOC7488974, LOC7495538, Potri.002G143850, Potri.010G214000

Identifier: 12.1.1.4
Parent bin: Chromatin organisation > chromatin structure > DNA wrapping
